MapMan bin: Protein translocation > chloroplast > inner envelope Sec2 post-import insertion system > component SecE2
Species: Brassica napus
Database: MapMan bin assignment (PLAZA 5.0)
Identifier: 23.1.4.3
Parent bin: Protein translocation > chloroplast > inner envelope Sec2 post-import insertion system

Genes assigned to this bin (2):
- C03p77120
- A08p24200
